Glutathione metabolism - Streptomyces huangiella
KEGG pathway shug00480
Organism: Streptomyces huangiella (Prokaryotes > Bacteria > Actinomycetota > Streptomyces)
Derived from the reference map by orthology, which does not show that the pathway is active here.
Only part of this genome's gene assignments is listed here.
Class: Metabolism > Metabolism of other amino acids

Reactions
L-Glutamate => gamma-L-Glutamyl-L-cysteine. ATP + L-Glutamate + L-Cysteine <=> ADP + Orthophosphate + gamma-L-Glutamyl-L-cysteine (R00894, EC 6.3.2.2). Catalysed by glutamate---cysteine ligase: egtA (ABVG11_35435).
Glutathione => Glutathione disulfide. Hydrogen peroxide + 2 Glutathione <=> Glutathione disulfide + 2 H2O (R00274, EC 1.11.1.9). Catalysed by glutathione peroxidase: ABVG11_04520.
Cys-Gly => Glycine + L-Cysteine. Cys-Gly + H2O <=> L-Cysteine + Glycine (R00899, EC 3.4.11.2). Catalysed by aminopeptidase N: pepN (ABVG11_24915), pepN (ABVG11_24935), pepN (ABVG11_28105).
R-S-Cysteinylglycine => S-Substituted L-cysteine + Glycine. R-S-Cysteinylglycine + H2O <=> S-Substituted L-cysteine + Glycine (R04951, EC 3.4.11.2). Catalysed by aminopeptidase N: pepN.
NADP+ => NADPH. Isocitrate + NADP+ <=> 2-Oxoglutarate + CO2 + NADPH + H+ (R00267, EC 1.1.1.42). Catalysed by isocitrate dehydrogenase: ABVG11_07890.
NADP+ => NADPH. 6-Phospho-D-gluconate + NADP+ <=> D-Ribulose 5-phosphate + CO2 + NADPH + H+ (R01528, EC 1.1.1.44). Catalysed by 6-phosphogluconate dehydrogenase: gnd (ABVG11_18720), gndA (ABVG11_35090).
NADP+ => NADPH. beta-D-Glucose 6-phosphate + NADP+ <=> D-Glucono-1,5-lactone 6-phosphate + NADPH + H+ (R02736, EC 1.1.1.363, 1.1.1.49). Catalysed by glucose-6-phosphate 1-dehydrogenase: zwf (ABVG11_28445).
